Colanic Acid Building Blocks Biosynthesis (SMP0457507, PW476082)

Organism: Escherichia coli O26:H11 str. 11368
Category: Metabolite Pathway / Metabolic
Propagated by homology from PW000951

Summary
The colonic acid building blocks biosynthesis starts with a Beta-D-Glucose undergoing a transport reaction mediated by a glucose PTS permease. The permease phosphorylates the Beta-D-Glucose, producing a Beta-D-Glucose 6-phosphate. This compound can either change to an Alpha-D-Glucose 6-phosphate spontaneously or into a fructose 6-phosphate through a glucose-6-phosphate isomerase. The latter compound can also be present in E.coli through the interaction of D-fructose and a mannose PTS permease which phosphorylate the D-fructose. Fructose 6-phosphate interacts in a reversible reaction with mannose-6-phosphate isomerase in order to produce a Alpha-D-mannose 6-phosphate. This compound can also be present in E.coli through the interaction of Alpha-D-mannose and a mannose PTS permease which phosphorylates the alpha-D-mannose. Alpha-D-mannose 6-phosphate interacts in a reversible reaction with a phosphomannomutase to produce a alpha-D-mannose 1-phosphate. This compound in turn with a hydrogen ion and gtp undergoes a reaction with a mannose-1-phosphate guanylyltransferase, releasing a pyrophosphate and producing a guanosine diphosphate mannose. Guanosine diphosphate mannose interacts with gdp-mannose 4,6-dehydratase releasing a water, and gdp-4-dehydro-6-deoxy-D-mannose. This compound in turn with hydrogen ion and NADPH interact with GDP-L-fucose synthase releasing NADP and producing a GDP-L-fucose. The Alpha-D-Glucose 6-phosphate interacts in a reversible reaction with phosphoglucomutase-1 to produce a alpha-D-glucose 1-phosphate. This in turn with UTP and hydrogen ion interact with UTP--glucose-1-phosphate uridyleltransferase releasing a pyrophosphate and UDP-glucose. UDP-glucose can either interact with galactose-1-phosphate uridylyltransferase to produce a UDP-galactose or in turn with NAD and water interact with UDP-glucose 6-dehydrogenase releasing a NADH and a hydrogen ion and producing a UDP-glucuronate. GDP-L-fucose, UDP-glucose, UDP-galactose and UDP-glucuronate are sugars that need to be activated in the form of nucleotide sugar prior to their assembly into colanic acid, also known as M antigen. Colanic acid is an extracellular polysaccharide which has been linked to a cluster of 19 genes(wca).

Reactions among these elements
1. GDP-L-fucose + NADP <=> GDP-4-Dehydro-6-deoxy-D-mannose + NADPH; catalyst: GDP-L-fucose synthase
2. Uridine diphosphate glucose => Uridine diphosphategalactose; catalyst: galactose-1-phosphate uridylyltransferase, Galactose-1-phosphate uridylyltransferase
3. Uridine diphosphate glucose + 2 NAD + Water => Uridine diphosphate glucuronic acid + 2 NADH; catalyst: UDP-glucose 6-dehydrogenase
4. α-D-Mannose 6-phosphate <=> α-D-Mannose 1-phosphate; catalyst: phosphomannomutase
5. α-D-Mannose 1-phosphate + Guanosine triphosphate + Hydrogen Ion => Guanosine diphosphate mannose + Pyrophosphate; catalyst: mannose-1-phosphate guanylyltransferase
6. Guanosine diphosphate mannose => Water + GDP-4-Dehydro-6-deoxy-D-mannose; catalyst: GDP-mannose 4,6-dehydratase
7. α-D-Mannose 6-phosphate => Fructose 6-phosphate; catalyst: mannose-6-phosphate isomerase
8. Fructose 6-phosphate <=> Glucose 6-phosphate; catalyst: Glucose-6-phosphate isomerase
9. β-D-Glucose 6-phosphate <=> Glucose 6-phosphate; catalyst: Glucose-6-phosphate isomerase, glucose-6-phosphate isomerase
10. β-D-Glucose 6-phosphate <=> Fructose 6-phosphate; catalyst: Glucose-6-phosphate isomerase

Proteins
Phosphomannomutase; Mannose-1-phosphate guanylyltransferase; GDP-mannose 4,6-dehydratase; GDP-L-fucose synthase; Phosphoglucomutase-1; UTP--glucose-1-phosphate uridylyltransferase_; Galactose-1-phosphate uridylyltransferase; UDP-glucose 6-dehydrogenase; Glucose-6-phosphate isomerase; Mannose-6-phosphate isomerase; Colanic acid biosynthesis protein wcaK; Phosphocarrier protein HPr; Mannose permease IID component; Mannose permease IIC component; PTS system mannose-specific EIIAB component; PTS system glucose-specific EIICB component; Glucose-specific phosphotransferase enzyme IIA component; ManC; Pgi

Genes in the diagram
manB, manC, gmd, fcl, galU, galT, ugd, pgi, manA, wcaK, ptsH, manZ, manY, manX, ptsG, crr

Compounds and other labels in the diagram
D-Fructose; Fructose 6-phosphate; GDP-4-Dehydro-6-deoxy-D-mannose; GDP-L-fucose; Glucose 6-phosphate; Guanosine diphosphate mannose; Guanosine triphosphate; Hydrogen Ion; NAD; NADH; NADP; NADPH; Pyrophosphate; Uridine diphosphategalactose; Uridine diphosphate glucose; Uridine diphosphate glucuronic acid; Uridine triphosphate; Water; α-D-glucose-1-phosphate; α-D-mannose; α-D-mannose 1-phosphate; α-D-Mannose 6-phosphate; β-D-Glucose; β-D-Glucose 6-phosphate

References
PMID 7815923, PMID 8759852, PMID 9097040, PMID 9278503, PMID 1530890, PMID 14702039